Starch and sucrose metabolism in Pantoea ananatis LMG 20103
Subsystem of EMBL GEMs Pantoea ananatis LMG 20103, a genome-scale metabolic model of Pantoea ananatis LMG 20103. It holds 3 reactions and 3 genes.
The model file names no subsystems; reactions are grouped by the subsystem or pathway that their identifiers have in BiGG, VMH, KEGG or MetaCyc, so a group may be only a fragment of its pathway.

1. Beta-glucosidase (BGLA), EC 3.2.1.74
   H2O + Cellobiose → 2 D-Glucose  (cytosol)
   Genes: WP_013025830.1

2. Beta-fructofuranosidase (FFSD1r)
   H2O + Alpha,alpha'-Trehalose 6-phosphate → D-Fructose + D-Glucose 6-phosphate  (cytosol)
   Genes: WP_013026055.1

3. Alpha,alpha-trehalase (TREHe), EC 3.2.1.28
   H2O + Trehalose → 2 D-Glucose  (extracellular space)
   Genes: WP_041457577.1